Organism: Ferrimicrobium acidiphilum DSM 19497. Proteins placed by automatic annotation (unreviewed entries).

Sub-pathway: N-formimidoyl-L-glutamate from L-histidine
Step 1 of 3: histidine ammonia-lyase (EC 4.3.1.3). Genes: hutH (FEAC_03640, A0A0D8FXW1)
  L-histidine = trans-urocanate + NH4(+) [RHEA:21232]
Step 2 of 3: urocanate hydratase (EC 4.2.1.49). Genes: hutU (FEAC_12630, A0A0D8FVF6)
  4-imidazolone-5-propanoate = trans-urocanate + H2O [RHEA:13101]

Pathway: L-histidine degradation into L-glutamate (amino-acid degradation) in Ferrimicrobium acidiphilum DSM 19497.
